Pathway: Porphyrin metabolism - Aureimonas sp. SA4125
KEGG pathway auz00860
Organism: Aureimonas sp. SA4125 (Prokaryotes > Bacteria > Alphaproteobacteria > Aureimonas)
Derived from the reference map by orthology, which does not show that the pathway is active here.
Class: Metabolism > Metabolism of cofactors and vitamins

Porphyrins are a group of chemical compounds with the backbone ring structure consisting of four linked pyrrole units. Metal complexes of porphyrins, as well as those of corrinoids with the one-carbon shorter ring structure, play important biological roles. They include iron-containing heme, magnesium-containing chlorophyll, nickel-containing coenzyme F430 and cobalt-containing cobamide (such as vitamin B12 coenzyme) as shown in this map.

Cobalamin biosynthesis, anaerobic, uroporphyrinogen III => sirohydrochlorin => cobyrinate a,c-diamide (module M00924, partly present):
1) Uroporphyrinogen III => Precorrin 2. 2 S-Adenosyl-L-methionine + Uroporphyrinogen III <=> 2 S-Adenosyl-L-homocysteine + Precorrin 2 (R03194, EC 2.1.1.107). Catalysed by uroporphyrin-III C-methyltransferase / precorrin-2 dehydrogenase / sirohydrochlorin ferrochelatase: cysG_1 (Sa4125_21330), cysG_2 (Sa4125_39360).
2) Precorrin 2 => Sirohydrochlorin. Precorrin 2 + NAD+ <=> Sirohydrochlorin + NADH + H+ (R03947, EC 1.3.1.76). Catalysed by uroporphyrin-III C-methyltransferase / precorrin-2 dehydrogenase / sirohydrochlorin ferrochelatase: cysG_1, cysG_2.
3) Sirohydrochlorin => Cobalt-sirohydrochlorin. Sirohydrochlorin + Cobalt ion <=> Cobalt-sirohydrochlorin + 2 H+ (R05807, EC 4.99.1.3). Catalysed by sirohydrochlorin cobaltochelatase: Sa4125_01280.
4) Cobalt-sirohydrochlorin => Cobalt-factor III. Cobalt-sirohydrochlorin + S-Adenosyl-L-methionine <=> Cobalt-factor III + S-Adenosyl-L-homocysteine (R05808, EC 2.1.1.151). Catalysed by precorrin-2/cobalt-factor-2 C20-methyltransferase: cobI (Sa4125_01310).
5) Cobalt-factor III => Cobalt-precorrin 4. S-Adenosyl-L-methionine + Cobalt-factor III + Reduced acceptor <=> S-Adenosyl-L-homocysteine + Cobalt-precorrin 4 + Acceptor (R11580, EC 2.1.1.272). Catalysed by cobalt-precorrin 5A hydrolase / cobalt-factor III methyltransferase / precorrin-3B C17-methyltransferase: cobJ (Sa4125_01320).
6) Cobalt-precorrin 4 => Cobalt-precorrin 5A. Cobalt-precorrin 4 + S-Adenosyl-L-methionine <=> Cobalt-precorrin 5A + S-Adenosyl-L-homocysteine (R05810, EC 2.1.1.271). Catalysed by precorrin-4/cobalt-precorrin-4 C11-methyltransferase: Sa4125_01350.
7) Cobalt-precorrin 5A => Cobalt-precorrin 5B. Cobalt-precorrin 5A + H2O <=> Cobalt-precorrin 5B + Acetaldehyde (R07772, EC 3.7.1.12). Catalysed by cobalt-precorrin 5A hydrolase / cobalt-factor III methyltransferase / precorrin-3B C17-methyltransferase: cobJ.
8) Cobalt-precorrin 5B => Cobalt-precorrin 6. Cobalt-precorrin 5B + S-Adenosyl-L-methionine <=> Cobalt-precorrin 6 + S-Adenosyl-L-homocysteine (R07773, EC 2.1.1.195). Catalysed by cobalt-precorrin-5B (C1)-methyltransferase: cbiD (Sa4125_01370).
9) Cobalt-precorrin 6 => Cobalt-dihydro-precorrin 6. Cobalt-precorrin 6 + NADH + H+ <=> Cobalt-dihydro-precorrin 6 + NAD+ (R05812, EC 1.3.1.106). Catalysed by precorrin-6A/cobalt-precorrin-6A reductase: cobK (Sa4125_01360).
10) Cobalt-dihydro-precorrin 6 => Cobalt-precorrin 7. Cobalt-dihydro-precorrin 6 + S-Adenosyl-L-methionine <=> Cobalt-precorrin 7 + S-Adenosyl-L-homocysteine + CO2 (R07774, EC 2.1.1.196). Catalysed by precorrin-6B C5,15-methyltransferase / cobalt-precorrin-6B C5,C15-methyltransferase: Sa4125_01300.
11) Cobalt-precorrin 7 => Cobalt-precorrin 8. Cobalt-precorrin 7 + S-Adenosyl-L-methionine <=> Cobalt-precorrin 8 + S-Adenosyl-L-homocysteine (R07775, EC 2.1.1.289). Catalysed by precorrin-6B C5,15-methyltransferase / cobalt-precorrin-6B C5,C15-methyltransferase: Sa4125_01300.
12) Cobalt-precorrin 8 => Cobyrinate. Reaction R05814. No gene is listed for this step.
13) Cobyrinate => Cob(II)yrinate a,c diamide. Cobyrinate + 2 L-Glutamine + 2 ATP + 2 H2O <=> Cob(II)yrinate a,c diamide + 2 L-Glutamate + 2 ADP + 2 Orthophosphate (R05815, EC 6.3.5.11). Catalysed by cobyrinic acid a,c-diamide synthase: cobB (Sa4125_01380).

Cobalamin biosynthesis, cobyrinate a,c-diamide => cobalamin (module M00122, partly present):
1) Cob(II)yrinate a,c diamide => Adenosyl cobyrinate a,c diamide. 2 ATP + 2 Cob(II)yrinate a,c diamide + [Reduced NADPH---hemoprotein reductase] <=> 2 Triphosphate + 2 Adenosyl cobyrinate a,c diamide + [Oxidized NADPH---hemoprotein reductase] (R12184, EC 2.5.1.17). Catalysed by cob(I)alamin adenosyltransferase: Sa4125_37000; cob(I)alamin adenosyltransferase: cobO (Sa4125_01190).
2) Adenosyl cobyrinate a,c diamide => Adenosyl cobyrinate hexaamide. Adenosyl cobyrinate a,c diamide + 4 L-Glutamine + 4 ATP + 4 H2O <=> Adenosyl cobyrinate hexaamide + 4 L-Glutamate + 4 Orthophosphate + 4 ADP (R05225, EC 6.3.5.10). Catalysed by adenosylcobyric acid synthase: cobQ (Sa4125_01260).
3) Adenosyl cobyrinate hexaamide => Adenosyl cobinamide. ATP + Adenosyl cobyrinate hexaamide + (R)-1-Aminopropan-2-ol <=> ADP + Orthophosphate + Adenosyl cobinamide (R07302, EC 6.3.1.10). Catalysed by adenosylcobinamide-phosphate synthase: cobD (Sa4125_01390).
4) Adenosyl cobinamide => Adenosyl cobinamide phosphate. Adenosyl cobinamide + ATP <=> Adenosyl cobinamide phosphate + ADP (R05221, EC 2.7.1.156). Catalysed by adenosylcobinamide kinase / adenosylcobinamide-phosphate guanylyltransferase: cobU (Sa4125_01220). Alternatively: Adenosyl cobinamide + GTP <=> Adenosyl cobinamide phosphate + GDP (R06558, EC 2.7.1.156). Catalysed by adenosylcobinamide kinase / adenosylcobinamide-phosphate guanylyltransferase: cobU.
- Alternative to steps 3-4: Adenosyl cobyrinate hexaamide => Adenosyl cobinamide phosphate. Adenosyl cobyrinate hexaamide + D-1-Aminopropan-2-ol O-phosphate + ATP <=> Adenosyl cobinamide phosphate + ADP + Orthophosphate (R06529, EC 6.3.1.10). Catalysed by adenosylcobinamide-phosphate synthase: cobD.
5) Adenosyl cobinamide phosphate => Adenosine-GDP-cobinamide. Adenosyl cobinamide phosphate + GTP <=> Adenosine-GDP-cobinamide + Diphosphate (R05222, EC 2.7.7.62). Catalysed by adenosylcobinamide kinase / adenosylcobinamide-phosphate guanylyltransferase: cobU.
6) New starting compound: Dimethylbenzimidazole => N1-(5-Phospho-alpha-D-ribosyl)-5,6-dimethylbenzimidazole. Nicotinate D-ribonucleotide + Dimethylbenzimidazole <=> Nicotinate + N1-(5-Phospho-alpha-D-ribosyl)-5,6-dimethylbenzimidazole + H+ (R04148, EC 2.4.2.21). Catalysed by nicotinate-nucleotide--dimethylbenzimidazole phosphoribosyltransferase: cobT (Sa4125_01410).
7) N1-(5-Phospho-alpha-D-ribosyl)-5,6-dimethylbenzimidazole => alpha-Ribazole. Reaction R04594. No gene is listed for this step.
8) Adenosine-GDP-cobinamide + alpha-Ribazole => Cobamide coenzyme. Cobamide coenzyme + GMP <=> Adenosine-GDP-cobinamide + alpha-Ribazole (R05223, EC 2.7.8.26). Catalysed by adenosylcobinamide-GDP ribazoletransferase: cobS (Sa4125_01400).

Heme biosynthesis, plants and bacteria, glutamate => heme (module M00121, partly present):
1) L-Glutamate => L-Glutamyl-tRNA(Glu). tRNA(Glu) + L-Glutamate + ATP <=> L-Glutamyl-tRNA(Glu) + Diphosphate + AMP (R05578, EC 6.1.1.17). Catalysed by glutamyl-tRNA synthetase: gltX_1 (Sa4125_22340), gltX_2 (Sa4125_26510).
2) L-Glutamyl-tRNA(Glu) => (S)-4-Amino-5-oxopentanoate. Reaction R04109. No gene is listed for this step.
3) (S)-4-Amino-5-oxopentanoate => 5-Aminolevulinate. Reaction R02272. No gene is listed for this step.
4) 5-Aminolevulinate => Porphobilinogen. 2 5-Aminolevulinate <=> Porphobilinogen + 2 H2O (R00036, EC 4.2.1.24). Catalysed by porphobilinogen synthase: hemB (Sa4125_15960).
5) Porphobilinogen => Hydroxymethylbilane. 4 Porphobilinogen + H2O <=> Hydroxymethylbilane + 4 Ammonia (R00084, EC 2.5.1.61). Catalysed by hydroxymethylbilane synthase: hemC (Sa4125_42420).
6) Hydroxymethylbilane => Uroporphyrinogen III. Reaction R03165. No gene is listed for this step.
7) Uroporphyrinogen III => Coproporphyrinogen III. Uroporphyrinogen III <=> Coproporphyrinogen III + 4 CO2 (R03197, EC 4.1.1.37). Catalysed by uroporphyrinogen decarboxylase: hemE (Sa4125_44040).
8) Coproporphyrinogen III => Protoporphyrinogen IX. Coproporphyrinogen III + Oxygen <=> Protoporphyrinogen IX + 2 CO2 + 2 H2O (R03220, EC 1.3.3.3). Catalysed by coproporphyrinogen III oxidase: Sa4125_33790. Alternatively: Coproporphyrinogen III + 2 S-Adenosyl-L-methionine <=> Protoporphyrinogen IX + 2 CO2 + 2 L-Methionine + 2 5'-Deoxyadenosine (R06895, EC 1.3.98.3). Catalysed by oxygen-independent coproporphyrinogen III oxidase: hemN_2 (Sa4125_29440).
9) Protoporphyrinogen IX => Protoporphyrin. Protoporphyrinogen IX + 3 Acceptor <=> Protoporphyrin + 3 Reduced acceptor (R12605, EC 1.3.99.-). Catalysed by protoporphyrinogen IX oxidase: Sa4125_44050.
10) Protoporphyrin => Heme. Protoporphyrin + Fe2+ <=> Heme + 2 H+ (R00310, EC 4.98.1.1). Catalysed by protoporphyrin/coproporphyrin ferrochelatase: hemH (Sa4125_10530).

Cobalamin biosynthesis, aerobic, uroporphyrinogen III => precorrin 2 => cobyrinate a,c-diamide (module M00925, partly present):
1) Uroporphyrinogen III => Precorrin 2. Reaction R03194 (cysG_1, cysG_2), as in step 1 of module M00924.
2) Precorrin 2 => Precorrin 3A. S-Adenosyl-L-methionine + Precorrin 2 <=> S-Adenosyl-L-homocysteine + Precorrin 3A + H+ (R03948, EC 2.1.1.130). Catalysed by precorrin-2/cobalt-factor-2 C20-methyltransferase: cobI.
3) Precorrin 3A => Precorrin 3B. Reaction R05217. No gene is listed for this step.
4) Precorrin 3B => Precorrin 4. S-Adenosyl-L-methionine + Precorrin 3B <=> S-Adenosyl-L-homocysteine + Precorrin 4 (R05180, EC 2.1.1.131). Catalysed by cobalt-precorrin 5A hydrolase / cobalt-factor III methyltransferase / precorrin-3B C17-methyltransferase: cobJ.
5) Precorrin 4 => Precorrin 5. S-Adenosyl-L-methionine + Precorrin 4 <=> S-Adenosyl-L-homocysteine + Precorrin 5 (R05181, EC 2.1.1.133). Catalysed by precorrin-4/cobalt-precorrin-4 C11-methyltransferase: Sa4125_01350.
6) Precorrin 5 => Precorrin 6X. Reaction R05219. No gene is listed for this step.
7) Precorrin 6X => Precorrin 6Y. Precorrin 6Y + NADP+ <=> Precorrin 6X + NADPH + H+ (R05150, EC 1.3.1.54). Catalysed by precorrin-6A/cobalt-precorrin-6A reductase: cobK.
8) Precorrin 6Y => Precorrin 8X. 2 S-Adenosyl-L-methionine + Precorrin 6Y <=> 2 S-Adenosyl-L-homocysteine + Precorrin 8X + CO2 (R05149, EC 2.1.1.132). Catalysed by precorrin-6B C5,15-methyltransferase / cobalt-precorrin-6B C5,C15-methyltransferase: Sa4125_01300.
9) Precorrin 8X => Hydrogenobyrinate. Reaction R05177. No gene is listed for this step.
10) Hydrogenobyrinate => Hydrogenobyrinate a,c diamide. Hydrogenobyrinate + 2 L-Glutamine + 2 ATP + 2 H2O <=> Hydrogenobyrinate a,c diamide + 2 Orthophosphate + 2 L-Glutamate + 2 ADP (R05224, EC 6.3.5.9). Catalysed by cobyrinic acid a,c-diamide synthase: cobB.
11) Hydrogenobyrinate a,c diamide => Cob(II)yrinate a,c diamide. Hydrogenobyrinate a,c diamide + Cobalt ion + ATP + H2O <=> Cob(II)yrinate a,c diamide + Orthophosphate + ADP + H+ (R05227, EC 6.6.1.2). Catalysed by cobaltochelatase CobN: cobN (Sa4125_01200); cobaltochelatase CobS: Sa4125_36630; cobaltochelatase CobT: Sa4125_36640.

Further reactions:
- Coproporphyrin III => Fe-coproporphyrin III. Fe-coproporphyrin III + 2 H+ <=> Coproporphyrin III + Fe2+ (R11329, EC 4.99.1.9). Catalysed by protoporphyrin/coproporphyrin ferrochelatase: hemH.
- Glycine => 5-Aminolevulinate. Succinyl-CoA + Glycine <=> 5-Aminolevulinate + CoA + CO2 (R00830, EC 2.3.1.37). Catalysed by 5-aminolevulinate synthase: Sa4125_09600, hemA (Sa4125_27660).
- Sirohydrochlorin => Siroheme. Siroheme + 2 H+ <=> Fe2+ + Sirohydrochlorin (R02864, EC 4.99.1.4). Catalysed by uroporphyrin-III C-methyltransferase / precorrin-2 dehydrogenase / sirohydrochlorin ferrochelatase: cysG_1, cysG_2.
- Cob(II)yrinate a,c diamide => Cob(I)yrinate a,c diamide. 2 Cob(II)yrinate a,c diamide + Reduced FMN <=> 2 Cob(I)yrinate a,c diamide + FMN + 2 H+ (R05218, EC 1.16.8.-). Catalysed by cob(II)yrinic acid a,c-diamide reductase: Sa4125_25920.
- Cob(I)yrinate a,c diamide => Adenosyl cobyrinate a,c diamide. Cob(I)yrinate a,c diamide + ATP <=> Adenosyl cobyrinate a,c diamide + Triphosphate (R05220, EC 2.5.1.17). Catalysed by cob(I)alamin adenosyltransferase: Sa4125_37000; cob(I)alamin adenosyltransferase: cobO.
- Uroporphyrinogen I => Coproporphyrinogen I. Uroporphyrinogen I <=> Coproporphyrinogen I + 4 CO2 (R04972, EC 4.1.1.37). Catalysed by uroporphyrinogen decarboxylase: hemE.
- Protoporphyrin => Magnesium protoporphyrin. ATP + Protoporphyrin + Magnesium cation + H2O <=> ADP + Orthophosphate + Magnesium protoporphyrin + 2 H+ (R03877, EC 6.6.1.1). Catalysed by magnesium chelatase subunit H: bchH (Sa4125_27560); magnesium chelatase subunit D: Sa4125_27820; magnesium chelatase subunit I: Sa4125_27830.
- Magnesium protoporphyrin => Magnesium protoporphyrin monomethyl ester. S-Adenosyl-L-methionine + Magnesium protoporphyrin <=> S-Adenosyl-L-homocysteine + Magnesium protoporphyrin monomethyl ester (R04237, EC 2.1.1.11). Catalysed by magnesium-protoporphyrin O-methyltransferase: Sa4125_27580.
- Magnesium protoporphyrin monomethyl ester => 13(1)-Hydroxy-magnesium-protoporphyrin IX 13-monomethyl ester. Magnesium protoporphyrin monomethyl ester + NADPH + H+ + Oxygen <=> 13(1)-Hydroxy-magnesium-protoporphyrin IX 13-monomethyl ester + NADP+ + H2O (R06265, EC 1.14.13.81). Catalysed by magnesium-protoporphyrin IX monomethyl ester (oxidative) cyclase: acsF (Sa4125_27640).
- 13(1)-Hydroxy-magnesium-protoporphyrin IX 13-monomethyl ester => 13(1)-Oxo-magnesium-protoporphyrin IX 13-monomethyl ester. 13(1)-Hydroxy-magnesium-protoporphyrin IX 13-monomethyl ester + NADPH + H+ + Oxygen <=> 13(1)-Oxo-magnesium-protoporphyrin IX 13-monomethyl ester + NADP+ + 2 H2O (R06266, EC 1.14.13.81). Catalysed by magnesium-protoporphyrin IX monomethyl ester (oxidative) cyclase: acsF.
- 13(1)-Oxo-magnesium-protoporphyrin IX 13-monomethyl ester => Divinylprotochlorophyllide. 13(1)-Oxo-magnesium-protoporphyrin IX 13-monomethyl ester + NADPH + H+ + Oxygen <=> Divinylprotochlorophyllide + NADP+ + 2 H2O (R06267, EC 1.14.13.81). Catalysed by magnesium-protoporphyrin IX monomethyl ester (oxidative) cyclase: acsF.
- Chlorophyllide => Chlorophyll a. Chlorophyllide + Phytyl diphosphate <=> Chlorophyll a + Diphosphate (R06284, EC 2.5.1.62). Catalysed by chlorophyll/bacteriochlorophyll a synthase: Sa4125_27500.
- Chlorophyllide => 3-Vinylbacteriochlorophyllide a. Chlorophyllide + 2 Reduced ferredoxin + ATP + H2O + 2 H+ <=> 3-Vinylbacteriochlorophyllide a + 2 Oxidized ferredoxin + ADP + Orthophosphate (R09053, EC 1.3.7.15). Catalysed by 3,8-divinyl chlorophyllide a/chlorophyllide a reductase subunit X: Sa4125_27750; 3,8-divinyl chlorophyllide a/chlorophyllide a reductase subunit Y: Sa4125_27740; 3,8-divinyl chlorophyllide a/chlorophyllide a reductase subunit Z: Sa4125_27730.
- 3-Vinylbacteriochlorophyllide a => 3-Hydroxyethylbacteriochlorophyllide a. 3-Vinylbacteriochlorophyllide a + H2O <=> 3-Hydroxyethylbacteriochlorophyllide a (R09054, EC 4.2.1.165). Catalysed by 3-vinyl bacteriochlorophyllide hydratase: Sa4125_27530.
- 3-Hydroxyethylbacteriochlorophyllide a => Bacteriochlorophyllide a. 3-Hydroxyethylbacteriochlorophyllide a + NAD+ <=> Bacteriochlorophyllide a + NADH + H+ (R09055, EC 1.1.1.396). Catalysed by bacteriochlorophyllide a dehydrogenase: Sa4125_27760.
- Bacteriochlorophyllide b => Geranylgeranyl bacteriochlorophyllide b. Bacteriochlorophyllide b + Geranylgeranyl diphosphate <=> Geranylgeranyl bacteriochlorophyllide b + Diphosphate (R11517, EC 2.5.1.133). Catalysed by chlorophyll/bacteriochlorophyll a synthase: Sa4125_27500.
- Geranylgeranyl bacteriochlorophyllide b => Bacteriochlorophyll b. Geranylgeranyl bacteriochlorophyllide b + 3 NADPH + 3 H+ <=> Bacteriochlorophyll b + 3 NADP+ (R11518, EC 1.3.1.111). Catalysed by geranylgeranyl diphosphate/geranylgeranyl-bacteriochlorophyllide a reductase: Sa4125_27490.
- Bacteriochlorophyllide a => Geranylgeranyl bacteriochlorophyllide a. Geranylgeranyl diphosphate + Bacteriochlorophyllide a <=> Geranylgeranyl bacteriochlorophyllide a + Diphosphate (R11514, EC 2.5.1.133). Catalysed by chlorophyll/bacteriochlorophyll a synthase: Sa4125_27500.
- Geranylgeranyl bacteriochlorophyllide a => Bacteriochlorophyll a. Bacteriochlorophyll a + 3 NADP+ <=> Geranylgeranyl bacteriochlorophyllide a + 3 NADPH + 3 H+ (R11226, EC 1.3.1.111). Catalysed by geranylgeranyl diphosphate/geranylgeranyl-bacteriochlorophyllide a reductase: Sa4125_27490.
- Chlorophyllide => 3-Hydroxyethylchlorophyllide a. Chlorophyllide + H2O <=> 3-Hydroxyethylchlorophyllide a (R09059, EC 4.2.1.165). Catalysed by 3-vinyl bacteriochlorophyllide hydratase: Sa4125_27530.
- 3-Hydroxyethylchlorophyllide a => 3-Hydroxyethylbacteriochlorophyllide a. 3-Hydroxyethylchlorophyllide a + 2 Reduced ferredoxin + ATP + H2O + 2 H+ <=> 3-Hydroxyethylbacteriochlorophyllide a + 2 Oxidized ferredoxin + ADP + Orthophosphate (R09060, EC 1.3.7.15). Catalysed by 3,8-divinyl chlorophyllide a/chlorophyllide a reductase subunit X: Sa4125_27750; 3,8-divinyl chlorophyllide a/chlorophyllide a reductase subunit Y: Sa4125_27740; 3,8-divinyl chlorophyllide a/chlorophyllide a reductase subunit Z: Sa4125_27730.
- Chlorophyllide b => Chlorophyll b. Chlorophyllide b + Phytyl diphosphate <=> Chlorophyll b + Diphosphate (R09067, EC 2.5.1.62). Catalysed by chlorophyll/bacteriochlorophyll a synthase: Sa4125_27500.
- Protochlorophyllide => Chlorophyllide. Chlorophyllide + Oxidized ferredoxin + 2 ADP + 2 Orthophosphate <=> Protochlorophyllide + Reduced ferredoxin + 2 ATP + 2 H2O (R06282, EC 1.3.7.7). Catalysed by light-independent protochlorophyllide reductase subunit L: bchL (Sa4125_27570); light-independent protochlorophyllide reductase subunit N: bchN (Sa4125_27540); light-independent protochlorophyllide reductase subunit B: bchB (Sa4125_27550).
- Heme => Heme O. Heme + H2O + trans,trans-Farnesyl diphosphate <=> Heme O + Diphosphate (R07411, EC 2.5.1.141). Catalysed by heme o synthase: ctaB (Sa4125_06360).
- Heme O => Heme A. Heme O + H2O + 2 Acceptor <=> Heme A + 2 Reduced acceptor (R07412, EC 1.17.99.9). Catalysed by heme a synthase: ctaA (Sa4125_16320).
- Cob(I)alamin => Cobamide coenzyme. ATP + Cob(I)alamin <=> Triphosphate + Cobamide coenzyme (R01492, EC 2.5.1.17). Catalysed by cob(I)alamin adenosyltransferase: Sa4125_37000; cob(I)alamin adenosyltransferase: cobO.
- Cobinamide => Adenosyl cobinamide. ATP + Cobinamide <=> Triphosphate + Adenosyl cobinamide (R07268, EC 2.5.1.17). Catalysed by cob(I)alamin adenosyltransferase: Sa4125_37000; cob(I)alamin adenosyltransferase: cobO.

Compounds on the reference map, across all species:
L-Glutamate; Heme; Glycine; L-Threonine; Cobamide coenzyme; 5-Aminolevulinate; Bilirubin; Biliverdin; Cytochrome c; Cob(II)alamin; Siroheme; Cob(I)alamin; Porphobilinogen; Aquacob(III)alamin; Hydroxymethylbilane; Uroporphyrinogen III; Protoporphyrinogen IX; Hemoglobin; Chlorophyllide; Protoporphyrin; Precorrin 2; Uroporphyrin III; 4,5-Dioxopentanoate; Cyanocobalamin; Protochlorophyllide; L-Glutamyl-tRNA(Glu); Transferrin[Fe(II)]2; Dimethylbenzimidazole; Transferrin[Fe(III)]2; (R)-1-Aminopropan-2-ol; Coproporphyrinogen III; Aminoimidazole ribotide; Magnesium protoporphyrin; (S)-4-Amino-5-oxopentanoate; D-1-Aminopropan-2-ol O-phosphate; Magnesium protoporphyrin monomethyl ester; N1-(5-Phospho-alpha-D-ribosyl)-5,6-dimethylbenzimidazole; Chlorophyll a; Chlorophyll b; Uroporphyrinogen I; Uroporphyrin I; Coproporphyrinogen I; Coproporphyrin I; Coproporphyrin III; Precorrin 3A; Cobyrinate; Cobinamide; alpha-Ribazole; Coenzyme F430; Sirohydrochlorin; Apoferritin; Apotransferrin; Oxyhemoglobin; Myoglobin; Cytochrome a; Catalase; Peroxidase; (3Z)-Phycocyanobilin; Bilirubin beta-diglucuronide; L-Urobilinogen; I-Urobilinogen; D-Urobilinogen; L-Urobilin; Urobilin; D-Urobilin; Pheophytin a; Bacteriopheophytin; (3Z)-Phycoerythrobilin; (3Z)-Phytochromobilin; Precorrin 6Y; Precorrin 6X; Hydrogenobyrinate; Precorrin 3B; Precorrin 4; Precorrin 8X; Precorrin 5; Hydrogenobyrinate a,c diamide; Cob(II)yrinate a,c diamide; Cob(I)yrinate a,c diamide; Adenosyl cobyrinate a,c diamide; Adenosyl cobyrinate hexaamide; Adenosyl cobinamide; Adenosyl cobinamide phosphate; Adenosine-GDP-cobinamide; Bacteriochlorophyll a; Bacteriochlorophyll b; Cobalt-sirohydrochlorin; Cobalt-precorrin 4; Cobalt-precorrin 6; Cobalt-dihydro-precorrin 6; Cobalt-precorrin 8; 15,16-Dihydrobiliverdin; 13(1)-Hydroxy-magnesium-protoporphyrin IX 13-monomethyl ester; 13(1)-Oxo-magnesium-protoporphyrin IX 13-monomethyl ester; Divinylprotochlorophyllide; Divinyl chlorophyllide a; Divinylchlorophyll a; Zn-Bacteriochlorophyll a; L-Threonine O-3-phosphate; Fe2+; Fe3+; Heme A; Heme O; Cobalt-precorrin 5A; Cobalt-precorrin 5B; Cobalt-precorrin 7; 7(1)-Hydroxychlorophyllide a; Chlorophyllide b; Cobalt-factor III; Pheophorbide a; Red chlorophyll catabolite; Pyropheophorbide a; Primary fluorescent chlorophyll catabolite; 7(1)-Hydroxychlorophyll a; 3-Vinylbacteriochlorophyllide a; 3-Hydroxyethylbacteriochlorophyllide a; 3-Hydroxyethylchlorophyllide a; Bacteriochlorophyllide a; Bacteriochlorophyllide b; 8-Ethyl-12-methyl-3-vinylbacteriochlorophyllide d; Bacteriochlorophyllide d; Bacteriochlorophyllide c; Bacteriochlorophyll d; Bacteriochlorophyll c; Ferritin; 5-Oxo-delta-bilirubin; Geranylgeranyl bacteriochlorophyllide a; Fe-coproporphyrin III; 8,12-Diethyl-3-vinylbacteriochlorophyllide d; 12-Ethyl-8-propyl-3-vinylbacteriochlorophyllide d; 12-Ethyl-8-isobutyl-3-vinylbacteriochlorophyllide d; 8-Ethyl-12-methylbacteriochlorophyllide d; 8,12-Diethylbacteriochlorophyllide d; 12-Ethyl-8-propylbacteriochlorophyllide d; 12-Ethyl-8-isobutylbacteriochlorophyllide d; Geranylgeranyl bacteriochlorophyllide b; Nickel-sirohydrochlorin; Nickel-sirohydrochlorin a,c-diamide; 15,17(3)-Seco-F430-17(3)-acid; Bacteriochlorophyllide e; Biliverdin-IX-delta; Biliverdin-IX-beta; 5-Hydroxybenzimidazole; 12,18-Didecarboxysiroheme; Dihydro-heme d1; Heme d1; 5-Methoxybenzimidazole; 5-Methoxy-6-methylbenzimidazole

Related pathways:
- Purine metabolism; Alanine, aspartate and glutamate metabolism; Glycine, serine and threonine metabolism; Riboflavin metabolism
